Organism: Saccharomonospora glauca K62. Proteins placed by automatic annotation (unreviewed entries).

Other members. Genes: SacglDRAFT_02608 (I1D3H6)

Pathway: hopanoid biosynthesis (secondary metabolite biosynthesis) in Saccharomonospora glauca K62.
